Organism: Campylobacter sputorum subsp. sputorum. Proteins placed by automatic annotation (unreviewed entries).

Sub-pathway: lipid IV(A) from (3R)-3-hydroxytetradecanoyl-[acyl-carrier-protein] and UDP-N-acetyl-alpha-D-glucosamine
Step 1 of 6: acyl-[acyl-carrier-protein]--UDP-N-acetylglucosamine O-acyltransferase (EC 2.3.1.129). Genes: lpxA (NCTC12475_01557, A0A381DL26)
  a (3R)-hydroxyacyl-[ACP] + UDP-N-acetyl-alpha-D-glucosamine = a UDP-3-O-[(3R)-3-hydroxyacyl]-N-acetyl-alpha-D-glucosamine + holo-[ACP] [RHEA:67812]
Step 2 of 6: UDP-3-O-acyl-N-acetylglucosamine deacetylase (EC 3.5.1.108). Genes: lpxC (NCTC12475_01351, A0A381DKD1)
  a UDP-3-O-[(3R)-3-hydroxyacyl]-N-acetyl-alpha-D-glucosamine + H2O = a UDP-3-O-[(3R)-3-hydroxyacyl]-alpha-D-glucosamine + acetate [RHEA:67816]
Step 6 of 6: tetraacyldisaccharide 4'-kinase (EC 2.7.1.130). Genes: lpxK (NCTC12475_00149, A0A381DH01)
  a lipid A disaccharide + ATP = a lipid IVA + ADP + H(+) [RHEA:67840]

Pathway: lipid IV(A) biosynthesis (glycolipid biosynthesis) in Campylobacter sputorum subsp. sputorum.
